Organism: Pseudaminobacter soli (ex Li et al. 2025). Proteins placed by automatic annotation (unreviewed entries).

Sub-pathway: 7,8-dihydrofolate from 2-amino-4-hydroxy-6-hydroxymethyl-7,8-dihydropteridine diphosphate and 4-aminobenzoate
Step 1 of 2: dihydropteroate synthase (EC 2.5.1.15). Genes: folP (C7I85_02250, A0A2P7SNC0)
  (7,8-dihydropterin-6-yl)methyl diphosphate + 4-aminobenzoate = 7,8-dihydropteroate + diphosphate [RHEA:19949]
Step 2 of 2: tetrahydrofolate synthase (EC 6.3.2.17). Genes: C7I85_07590 (A0A2P7SIU1)
  (6S)-5,6,7,8-tetrahydrofolyl-(gamma-L-Glu)(n) + L-glutamate + ATP = (6S)-5,6,7,8-tetrahydrofolyl-(gamma-L-Glu)(n+1) + ADP + phosphate + H(+) [RHEA:10580]

Sub-pathway: 5,6,7,8-tetrahydrofolate from 7,8-dihydrofolate
Step 1 of 1: dihydrofolate reductase (EC 1.5.1.3). Genes: C7I85_00870 (A0A2P7SML1)
  (6S)-5,6,7,8-tetrahydrofolate + NADP(+) = 7,8-dihydrofolate + NADPH + H(+) [RHEA:15009]

Not placed at a step:
Other members. Genes: folK (C7I85_02255, A0A2P7SN95)

Pathway: tetrahydrofolate biosynthesis (cofactor biosynthesis) in Pseudaminobacter soli (ex Li et al. 2025).
